Carbohydrate-active enzymes of one genome, by CAZy family (locus or protein name [GenBank protein]).
Glycoside Hydrolases (GH) in 12 proteins; GlycosylTransferases (GT) in 33 proteins; Carbohydrate Esterases (CE) in 1 proteins; Carbohydrate-Binding Modules (CBM) in 3 proteins

GH3
  FYA48_07340 (NagZ) [QGE77703.1]
GH23
  FYA48_17720 [QGE79765.1]
  FYA48_07635 [QGE77749.1]
GH23+CBM50+CBM50
  FYA48_03175 [QGE77061.1]
GH31
  FYA48_15070 [QGE78895.1]
GH102
  FYA48_01630 [QGE76797.1]
GH103
  FYA48_05135 (MltB) [QGE77357.1]
  FYA48_04955 [QGE77325.1]
GH105
  FYA48_01310 [QGE76745.1]
GHnc
  FYA48_15720 [QGE78990.1]
  FYA48_09580 (MltG) [QGE78043.1]
  FYA48_02020 [QGE76865.1]
GT2
  FYA48_13630 [QGE78671.1]
  FYA48_03265 [QGE77073.1]
  FYA48_10380 (fragment) [QGE79624.1]
  FYA48_05460 [QGE77410.1]
GT4
  FYA48_14260 [QGE78776.1]
  FYA48_12790 [QGE78542.1]
  FYA48_17795 [QGE79331.1]
  FYA48_10355 [QGE78170.1]
  FYA48_14245 [QGE78774.1]
  FYA48_05475 [QGE77413.1]
  FYA48_00475 (fragment) [QGE76610.1]
  FYA48_14240 [QGE78773.1]
  FYA48_05465 [QGE77411.1]
  FYA48_01130 [QGE76720.1]
  FYA48_05450 [QGE77408.1]
  FYA48_18140 [QGE79394.1]
GT9
  FYA48_17975 (WaaC) [QGE79365.1]
  FYA48_05490 [QGE77416.1]
GT19
  FYA48_09700 (LpxB) [QGE78063.1]
GT28
  FYA48_03605 (MurG) [QGE77121.1]
GT30
  FYA48_17970 [QGE79364.1]
GT51
  FYA48_06525 [QGE77572.1]
  FYA48_06210 (PbpC) [QGE77522.1]
  FYA48_02705 (MtgA) [QGE76985.1]
  FYA48_00400 [QGE76597.1]
GT104
  FYA48_15740 (EarP) [QGE78994.1]
GT107+GT107
  FYA48_15015 (fragment) [QGE79718.1]
GT119
  FYA48_01955 (RodA) [QGE76854.1]
  FYA48_03600 (FtsW) [QGE77120.1]
GT121
  FYA48_18000 [QGE79370.1]
  FYA48_13040 [QGE78584.1]
  FYA48_11565 (fragment) [QGE78366.1]
GTnc
  FYA48_11580 [QGE78367.1]
CE11
  FYA48_03635 [QGE77127.1]
CBM50
  FYA48_06835 [QGE77617.1]
  FYA48_10720 [QGE79631.1]

Together, these records describe Bordetella holmesii F595.